L-lysine biosynthesis via DAP pathway in Noviherbaspirillum autotrophicum

Class: Amino-acid biosynthesis. Proteins placed by automatic annotation (unreviewed entries).

Sub-pathway: (S)-tetrahydrodipicolinate from L-aspartate
Step 1 of 4: aspartate kinase (EC 2.7.2.4). Genes: TSA66_17505 (A0A0C2BLQ3)
  L-aspartate + ATP = 4-phospho-L-aspartate + ADP [RHEA:23776]
Step 2 of 4: aspartate-semialdehyde dehydrogenase (EC 1.2.1.11). Genes: TSA66_17950 (A0A0C2BQ93)
  L-aspartate 4-semialdehyde + phosphate + NADP(+) = 4-phospho-L-aspartate + NADPH + H(+) [RHEA:24284]
Step 3 of 4: 4-hydroxy-tetrahydrodipicolinate synthase (EC 4.3.3.7). Genes: dapA (TSA66_08445, A0A0C2BLH6)
  L-aspartate 4-semialdehyde + pyruvate = (2S,4S)-4-hydroxy-2,3,4,5-tetrahydrodipicolinate + H2O + H(+) [RHEA:34171]
Step 4 of 4: 4-hydroxy-tetrahydrodipicolinate reductase (EC 1.17.1.8). Genes: dapB (TSA66_14670, A0A0C2BUP9)
  (S)-2,3,4,5-tetrahydrodipicolinate + NADP(+) + H2O = (2S,4S)-4-hydroxy-2,3,4,5-tetrahydrodipicolinate + NADPH + H(+) [RHEA:35331]
  (S)-2,3,4,5-tetrahydrodipicolinate + NAD(+) + H2O = (2S,4S)-4-hydroxy-2,3,4,5-tetrahydrodipicolinate + NADH + H(+) [RHEA:35323]

Sub-pathway: LL-2,6-diaminopimelate from (S)-tetrahydrodipicolinate (succinylase route)
Step 1 of 3: 2,3,4,5-tetrahydropyridine-2,6-dicarboxylate N-succinyltransferase (EC 2.3.1.117). Genes: dapD (TSA66_20065, A0A0C2BX46)
  (S)-2,3,4,5-tetrahydrodipicolinate + succinyl-CoA + H2O = (S)-2-succinylamino-6-oxoheptanedioate + CoA [RHEA:17325]
Step 3 of 3: succinyl-diaminopimelate desuccinylase (EC 3.5.1.18). Genes: dapE (TSA66_20080, A0A0C2BRA5)
  N-succinyl-(2S,6S)-2,6-diaminopimelate + H2O = (2S,6S)-2,6-diaminopimelate + succinate [RHEA:22608]

Sub-pathway: DL-2,6-diaminopimelate from LL-2,6-diaminopimelate
Step 1 of 1: diaminopimelate epimerase (EC 5.1.1.7). Genes: dapF (TSA66_22400, A0A0C1YQT1)
  (2S,6S)-2,6-diaminopimelate = meso-2,6-diaminopimelate [RHEA:15393]

Sub-pathway: L-lysine from DL-2,6-diaminopimelate
Step 1 of 1: diaminopimelate decarboxylase (EC 4.1.1.20). Genes: lysA (TSA66_04940, A0A0C2BTZ5)
  meso-2,6-diaminopimelate + H(+) = L-lysine + CO2 [RHEA:15101]
